Organism: Quercus lobata
Source: MapMan bin assignment (PLAZA 5.0)

Genes assigned to this bin (1):
- ESP1 (hydroxyproline-rich glycoprotein family protein)

MapMan bin: RNA processing > RNA 3'-end processing > mRNA polyadenylation > Cleavage Stimulatory Factor (CstF) complex > component ESP1
Identifier: 16.3.1.3.4
Parent bin: RNA processing > RNA 3'-end processing > mRNA polyadenylation > Cleavage Stimulatory Factor (CstF) complex
